Organism: Zea mays Ki11
Source: MaizeGDB_E2P2_Ki11 E2P2 pathway table (computationally predicted pathway/genome database)

Steps:
1. L-tryptophan + dioxygen + NADPH => N-hydroxy-L-tryptophan + NADP+ + H2O
   no enzyme is linked to this step in the database
2. N-hydroxy-L-tryptophan + dioxygen + NADPH + H+ => N,N-dihydroxy-L-tryptophan + NADP+ + H2O
   no enzyme is linked to this step in the database
3. H+ + N,N-dihydroxy-L-tryptophan => (E)-indol-3-ylacetaldoxime + CO2 + H2O (spontaneous)
4. (E)-indol-3-ylacetaldoxime => (indole-3-yl)acetonitrile + H2O (EC 4.99.1.6)
   no enzyme is linked to this step in the database
5. (indole-3-yl)acetonitrile + glutathione + an oxidized electron carrier => 2-(glutathione-S-yl)-2-(1H-indol-3-yl)-acetonitrile + a reduced two electron carrier (EC 2.5.1)
   enzyme: enzyme, encoded by Zm00030ab003160, Zm00030ab003170, Zm00030ab003180, Zm00030ab003190, Zm00030ab003330, Zm00030ab021330, Zm00030ab021350, Zm00030ab021360, Zm00030ab021370, Zm00030ab021380, Zm00030ab021390, Zm00030ab021400, Zm00030ab021410, Zm00030ab021460, Zm00030ab021470, Zm00030ab022280, Zm00030ab022290, Zm00030ab022320, Zm00030ab022340, Zm00030ab022360, Zm00030ab048290, Zm00030ab050360, Zm00030ab050830, Zm00030ab052050, Zm00030ab053600, Zm00030ab054910, Zm00030ab056540, Zm00030ab057250, Zm00030ab059710, Zm00030ab065200, Zm00030ab082020, Zm00030ab097690, Zm00030ab114280, Zm00030ab114660, Zm00030ab132270, Zm00030ab138340, Zm00030ab139890, Zm00030ab141080, Zm00030ab141090, Zm00030ab141100, Zm00030ab141110, Zm00030ab141120, Zm00030ab141130, Zm00030ab142220, Zm00030ab149300, Zm00030ab152060, Zm00030ab152680, Zm00030ab156170, Zm00030ab156180, Zm00030ab156190, Zm00030ab156490, Zm00030ab157160, Zm00030ab162480, Zm00030ab167590, Zm00030ab173830, Zm00030ab183510, Zm00030ab195790, Zm00030ab196950, Zm00030ab205550, Zm00030ab206340, Zm00030ab219790, Zm00030ab219800, Zm00030ab241780, Zm00030ab245890, Zm00030ab258000, Zm00030ab258570, Zm00030ab258580, Zm00030ab267160, Zm00030ab275810, Zm00030ab277990, Zm00030ab278040, Zm00030ab280520, Zm00030ab281630, Zm00030ab281950, Zm00030ab288820, Zm00030ab301000, Zm00030ab306420, Zm00030ab317570, Zm00030ab319730, Zm00030ab323280, Zm00030ab323300, Zm00030ab345780, Zm00030ab347920, Zm00030ab352250, Zm00030ab359210, Zm00030ab365660, Zm00030ab372650, Zm00030ab387730, Zm00030ab396110, Zm00030ab398380, Zm00030ab405360, Zm00030ab405370, Zm00030ab407420, Zm00030ab407440, Zm00030ab407450, Zm00030ab407460, Zm00030ab414770, Zm00030ab418940, Zm00030ab422280, Zm00030ab423530, Zm00030ab429670, Zm00030ab429760
6. 2-(glutathione-S-yl)-2-(1H-indol-3-yl)-acetonitrile + H2O => 2-(glycylcystein-S-yl)-2-(1H-indol-3-yl)-acetonitrile + L-glutamate (EC 3.4.19)
   enzyme: enzyme, encoded by Zm00030ab053500, Zm00030ab099720, Zm00030ab207970, Zm00030ab218410
7. 2-(glycylcystein-S-yl)-2-(1H-indol-3-yl)-acetonitrile + H2O => 2-(cystein-S-yl)-2-(1H-indol-3-yl)-acetonitrile + glycine (EC 3.4.17)
   no enzyme is linked to this step in the database
8. 2-(cystein-S-yl)-2-(1H-indol-3-yl)-acetonitrile + NADP+ => dihydrocamalexate + hydrogen cyanide + NADPH + 2 H+
   no enzyme is linked to this step in the database
9. dihydrocamalexate + NADP+ + H+ => camalexin + CO2 + NADPH + H+
   no enzyme is linked to this step in the database

Genes (106): Zm00030ab003160, Zm00030ab003170, Zm00030ab003180, Zm00030ab003190, Zm00030ab003330, Zm00030ab021330, Zm00030ab021350, Zm00030ab021360, Zm00030ab021370, Zm00030ab021380, Zm00030ab021390, Zm00030ab021400, Zm00030ab021410, Zm00030ab021460, Zm00030ab021470, Zm00030ab022280, Zm00030ab022290, Zm00030ab022320, Zm00030ab022340, Zm00030ab022360, Zm00030ab048290, Zm00030ab050360, Zm00030ab050830, Zm00030ab052050, Zm00030ab053600, Zm00030ab054910, Zm00030ab056540, Zm00030ab057250, Zm00030ab059710, Zm00030ab065200, Zm00030ab082020, Zm00030ab097690, Zm00030ab114280, Zm00030ab114660, Zm00030ab132270, Zm00030ab138340, Zm00030ab139890, Zm00030ab141080, Zm00030ab141090, Zm00030ab141100, Zm00030ab141110, Zm00030ab141120, Zm00030ab141130, Zm00030ab142220, Zm00030ab149300, Zm00030ab152060, Zm00030ab152680, Zm00030ab156170, Zm00030ab156180, Zm00030ab156190, Zm00030ab156490, Zm00030ab157160, Zm00030ab162480, Zm00030ab167590, Zm00030ab173830, Zm00030ab183510, Zm00030ab195790, Zm00030ab196950, Zm00030ab205550, Zm00030ab206340, Zm00030ab219790, Zm00030ab219800, Zm00030ab241780, Zm00030ab245890, Zm00030ab258000, Zm00030ab258570, Zm00030ab258580, Zm00030ab267160, Zm00030ab275810, Zm00030ab277990, Zm00030ab278040, Zm00030ab280520, Zm00030ab281630, Zm00030ab281950, Zm00030ab288820, Zm00030ab301000, Zm00030ab306420, Zm00030ab317570, Zm00030ab319730, Zm00030ab323280, Zm00030ab323300, Zm00030ab345780, Zm00030ab347920, Zm00030ab352250, Zm00030ab359210, Zm00030ab365660, Zm00030ab372650, Zm00030ab387730, Zm00030ab396110, Zm00030ab398380, Zm00030ab405360, Zm00030ab405370, Zm00030ab407420, Zm00030ab407440, Zm00030ab407450, Zm00030ab407460, Zm00030ab414770, Zm00030ab418940, Zm00030ab422280, Zm00030ab423530, Zm00030ab429670, Zm00030ab429760, Zm00030ab053500, Zm00030ab099720, Zm00030ab207970, Zm00030ab218410

This is the pathway camalexin biosynthesis

Identifier: CAMALEXIN-SYN
Pathway class: Indole Phytoalexin Biosynthesis
Evidence in the reference record: experimental
References: PMID 15148388, 9046593, 16766671, 17073786

Summary (from the reference record of this pathway):
Camalexin is the main phytoalexin in Arabidopsis. It is involved in plant defense and has cancer-preventive property. The accumulation of camalexin in Arabidopsis is induced by a variety of microorganisms including bacteria, fungi and oomycetes. Camalexin was previously proposed to be derived from indole-3-carboxaldehyde, independent of tryptophan. Recently, genetic evidence showed that camalexin is directly derived from tryptophan via indole-3-acetaldoxime, a branch point metabolite that also leads to the biosynthesis of secondary metabolites glucosinolates (glucosinolate biosynthesis from tryptophan) and the plant hormone IAA (IAA biosynthesis I). Double-mutants of CYP79B2 and CYP79B3 were devoid of camalexin [PMID 15148388]. Indole-3-acetaldoxime is consequently converted to indole-3-acetonitrile (IAN) by CYP71A13 [PMID 17573535]. In vivo feeding experiments suggested that the thiazole ring of camalexin is derived from cysteine [PMID 9046593]. The exact steps of the thiazole ring formation remained elusive until recently. In a metabolomics study, the IAN conjugate Cys(IAN) was found to be an intermediate of camalexin biosynthesis. The formation of Cys(IAN) possibly proceeds via intermediates γGluCYs(IAN)Gly and γGluCYs(IAN). Accumulation of these three compounds was detected in CYP71B15 mutants in an in vivo feeding experiment [PMID 19567707]. CYP71B15 was previously shown to catalyze the last step of camalexin biosynthesis, converting dihydrocamalexin (DHCA) to camalexin. CYP71B15 is a novel plant enzyme in that it is the only known cytochrome P450 in plants results in simultaneous decarboxylation and introduction of a C-C double bond [PMID 16766671]. More interestingly, CYP71B15 is recently found a multifunctional enzyme that also catalyzes the NADPH-dependent conversions of Cys(IAN) to DHCA [PMID 19567706]. During the conversion of one molecule Cys(IAN) to DHCA, one molecule of cyanide is released. In planta accumulation of cyanide may shut down the CYP P450 catalyzed camalexin biosynthesis process and thus cyanide is possibly detoxified via the cyanide detoxification pathway (cyanide detoxification). The biosynthetic pathway is coordinately induced, strictly localized to the site of pathogen infection [PMID 17073786].
